Glycolysis / Gluconeogenesis in unclassified Ruminococcus (metagenomic species pangenome msp_0322)
Subsystem of Gut microbiome atlas model msp_0322, a genome-scale metabolic model of unclassified Ruminococcus (metagenomic species pangenome msp_0322). It holds 19 reactions.
The model file names no subsystems; reactions are grouped by the subsystem or pathway that their identifiers have in BiGG, VMH, KEGG or MetaCyc, so a group may be only a fragment of its pathway.

1. Acetate:CoA ligase (AMP-forming), EC 6.2.1.1
   ATP + CoA + Acetate + H+ => PPi + AMP + Acetyl-CoA  (cytosol)

2. acetyl-CoA:enzyme N6-(dihydrolipoyl)lysine S-acetyltransferase, EC 2.3.1.12
   Acetyl-CoA + Dihydrolipoamide <=> CoA + S-Acetyldihydrolipoamide  (cytosol)

3. GTP:oxaloacetate carboxy-lyase (transphosphorylating), EC 4.1.1.32
   Oxaloacetate + GTP + H+ => CO2 + GDP + Phosphoenolpyruvate  (cytosol)

4. ATP:pyruvate O2-phosphotransferase, EC 2.7.1.40
   ADP + Phosphoenolpyruvate => ATP + Pyruvate  (cytosol)

5. pyruvate:thiamin diphosphate acetaldehydetransferase, EC 1.2.4.1, 2.2.1.6, 4.1.1.1
   Pyruvate + TPP + H+ => CO2 + 2-Hydroxyethyl-ThPP  (cytosol)

6. pyruvate:ferredoxin 2-oxidoreductase (CoA-acetylating), EC 1.2.7.1
   CoA + Pyruvate + 2 Oxidizedferredoxin => CO2 + Acetyl-CoA + 2 H+ + 2 Reducedferredoxin  (cytosol)

7. ITP:oxaloacetate carboxy-lyase (transphosphorylating), EC 4.1.1.32
   Oxaloacetate + H+ + ITP => CO2 + Phosphoenolpyruvate + IDP  (cytosol)

8. Ethanol:NAD+ oxidoreductase, EC 1.1.1.1, 1.1.1.71
   NAD + Ethanol <=> NADH + H+ + Acetaldehyde  (cytosol)

9. alpha-D-Glucose 1-phosphate 1,6-phosphomutase, EC 5.4.2.2, 5.4.2.5
   Glucose-1-phosphate <=> D-glucose-6-phosphate  (cytosol)

10. alpha-D-Glucose 6-phosphate ketol-isomerase, EC 5.1.3.15, 5.3.1.9
   D-glucose-6-phosphate <=> beta-D-Glucose 6-phosphate  (cytosol)

11. beta-D-Glucose 6-phosphate ketol-isomerase, EC 5.3.1.9
   beta-D-Glucose 6-phosphate <=> D-fructose-6-phosphate  (cytosol)

12. D-Glyceraldehyde-3-phosphate ketol-isomerase, EC 5.3.1.1
   Glyceraldehyde3-phosphate <=> Glycerone-phosphate  (cytosol)

13. D-Glyceraldehyde-3-phosphate:NAD+ oxidoreductase(phosphorylating), EC 1.2.1.12, 1.2.1.13, 1.2.1.59
   NAD + Phosphate + Glyceraldehyde3-phosphate <=> NADH + 1,3-Bisphospho-D-glycerate  (cytosol)

14. ATP:3-phospho-D-glycerate 1-phosphotransferase, EC 2.7.2.3
   ADP + 1,3-Bisphospho-D-glycerate => ATP + H+ + 3-Phosphoglycerate  (cytosol)

15. 2-Phospho-D-glycerate 2,3-phosphomutase, EC 5.4.2.1, 5.4.2.4
   2-Phospho-D-glycerate <=> 3-Phosphoglycerate  (cytosol)

16. alpha-D-Glucose 1-epimerase, EC 5.1.3.3
   D-Glucose <=> beta-D-Glucose  (cytosol)

17. ATP:D-glucose 6-phosphotransferase, EC 2.7.1.1, 2.7.1.2
   ATP + beta-D-Glucose => ADP + beta-D-Glucose 6-phosphate  (cytosol)

18. Arbutin 6-phosphate glucohydrolase, EC 3.2.1.86
   H2O + Arbutin-6P => Quinol + beta-D-Glucose 6-phosphate  (cytosol)

19. Salicin 6-phosphate glucohydrolase, EC 3.2.1.86
   H2O + Salicin-6P => beta-D-Glucose 6-phosphate + Saligenin  (cytosol)